Glycerophospholipid metabolism - Chryseobacterium scophthalmum
KEGG pathway csco00564
Organism: Chryseobacterium scophthalmum (Prokaryotes > Bacteria > Bacteroidota > Chryseobacterium)
The steps and any description are KEGG's general ones. This genome's genes are matched to them by orthology.
Only part of this genome's gene assignments is listed here.
Class: Metabolism > Lipid metabolism

[Phosphatidylethanolamine (PE) biosynthesis, PA => PS => PE (module M00093, complete in this genome)]
1) Phosphatidate => CDP-diacylglycerol. CTP + Phosphatidate <=> Diphosphate + CDP-diacylglycerol (R01799, EC 2.7.7.41). Catalysed by phosphatidate cytidylyltransferase: ACLB9Y_16705.
2) CDP-diacylglycerol => Phosphatidylserine. CDP-diacylglycerol + L-Serine <=> CMP + Phosphatidylserine (R01800, EC 2.7.8.8). Catalysed by CDP-diacylglycerol---serine O-phosphatidyltransferase: ACLB9Y_02315.
3) Phosphatidylserine => Phosphatidylethanolamine. Phosphatidylserine <=> Phosphatidylethanolamine + CO2 (R02055, EC 4.1.1.65). Catalysed by phosphatidylserine decarboxylase: ACLB9Y_16700.

[Further reactions]
- sn-Glycero-3-phosphocholine => sn-Glycerol 3-phosphate + Choline. sn-Glycero-3-phosphocholine + H2O <=> Choline + sn-Glycerol 3-phosphate (R01030, EC 3.1.4.46). Catalysed by glycerophosphoryl diester phosphodiesterase: ACLB9Y_11730.
- sn-Glycerol 3-phosphate <=> Glycerone phosphate. sn-Glycerol 3-phosphate + NAD+ <=> Glycerone phosphate + NADH + H+ (R00842, EC 1.1.1.94). Catalysed by glycerol-3-phosphate dehydrogenase (NAD(P)+): ACLB9Y_13650.
- 1-Acyl-sn-glycerol 3-phosphate => Phosphatidate. Phosphatidate + CoA <=> 1-Acyl-sn-glycerol 3-phosphate + Acyl-CoA (R02241, EC 2.3.1.51). Catalysed by 1-acyl-sn-glycerol-3-phosphate acyltransferase: ACLB9Y_01405.
- sn-Glycerol 3-phosphate <=> Glycerone phosphate. sn-Glycerol 3-phosphate + NADP+ <=> Glycerone phosphate + NADPH + H+ (R00844, EC 1.1.1.94). Catalysed by glycerol-3-phosphate dehydrogenase (NAD(P)+): ACLB9Y_13650.
- sn-Glycerol 3-phosphate => CDP-glycerol. CTP + sn-Glycerol 3-phosphate <=> Diphosphate + CDP-glycerol (R00856, EC 2.7.7.39). Catalysed by glycerol-3-phosphate cytidylyltransferase: ACLB9Y_09185.
- sn-Glycero-3-phosphoethanolamine => Ethanolamine + sn-Glycerol 3-phosphate. sn-Glycero-3-phosphoethanolamine + H2O <=> Ethanolamine + sn-Glycerol 3-phosphate (R01470, EC 3.1.4.46). Catalysed by glycerophosphoryl diester phosphodiesterase: ACLB9Y_11730.
- CDP-diacylglycerol => Phosphatidylglycerophosphate. CDP-diacylglycerol + sn-Glycerol 3-phosphate <=> CMP + Phosphatidylglycerophosphate (R01801, EC 2.7.8.5). Catalysed by CDP-diacylglycerol---glycerol-3-phosphate 3-phosphatidyltransferase: ACLB9Y_03250.
- Phosphatidylglycerol => Cardiolipin. 2 Phosphatidylglycerol <=> Cardiolipin + Glycerol (R07390, EC 2.7.8.-). Catalysed by cardiolipin synthase A/B: cls (ACLB9Y_05810).

[Modules complete in this genome]
- Phosphatidylethanolamine (PE) biosynthesis, PA => PS => PE (M00093)
